Oxidative phosphorylation - Apilactobacillus apinorum
KEGG pathway aapn00190
Organism: Apilactobacillus apinorum (Prokaryotes > Bacteria > Bacilli > Apilactobacillus)
The steps and any description are KEGG's general ones. This genome's genes are matched to them by orthology.
Class: Metabolism > Energy metabolism

## Genes
- AAPFHON13_04690: atpA ATP synthase subunit alpha [K02111; EC 7.1.2.2, 7.2.2.1]
- AAPFHON13_04710: atpD ATP synthase subunit beta [K02112; EC 7.1.2.2, 7.2.2.1]
- AAPFHON13_04700: atpG ATP synthase gamma chain [K02115]
- AAPFHON13_04680: atpH ATP synthase subunit delta [K02113]
- AAPFHON13_04720: atpC ATP synthase epsilon chain [K02114]
- AAPFHON13_04650: atpB ATP synthase subunit a [K02108]
- AAPFHON13_04670: Uncharacterized protein [K02109]
- AAPFHON13_04660: ATP synthase subunit c (ATP synthase F(0) sector subunit c) [K02110]
- AAPFHON13_06330: ppaC Probable manganese-dependent inorganic pyrophosphatase [K15986; EC 3.6.1.1]

## Modules complete in this genome
- F-type ATPase, prokaryotes and chloroplasts (M00157)
